# Tryptophan metabolism - Pleurocapsa sp. PCC 7327
KEGG pathway plp00380
Organism: Pleurocapsa sp. PCC 7327 (Prokaryotes > Bacteria > Cyanobacteriota > Pleurocapsa)
The steps and any description are KEGG's general ones. This genome's genes are matched to them by orthology.
Class: Metabolism > Amino acid metabolism

[Reactions]
  L-Kynurenine => 3-Hydroxy-L-kynurenine. L-Kynurenine + Oxygen + NADPH + H+ <=> 3-Hydroxy-L-kynurenine + NADP+ + H2O (R01960, EC 1.14.13.9). Catalysed by kynurenine 3-monooxygenase: Ple7327_2293.
  (Indol-3-yl)acetamide => Indole-3-acetate. (Indol-3-yl)acetamide + H2O <=> Indole-3-acetate + Ammonia (R03096, EC 3.5.1.4). Catalysed by amidase: Ple7327_1911.
  3-Hydroxykynurenamine => 4,8-Dihydroxyquinoline. 3-Hydroxykynurenamine + Oxygen <=> 4,8-Dihydroxyquinoline + Ammonia + Hydrogen peroxide (R04907, EC 1.4.3.4). Catalysed by monoamine oxidase: Ple7327_2725.
  2-Oxoadipate => Glutaryl-CoA. 2-Oxoadipate + CoA + NAD+ <=> Glutaryl-CoA + CO2 + NADH + H+ (R01933, EC 1.2.1.-). Catalysed by dihydrolipoyl dehydrogenase: Ple7327_1260.
  Acetoacetyl-CoA => Acetyl-CoA. 2 Acetyl-CoA <=> CoA + Acetoacetyl-CoA (R00238, EC 2.3.1.9). Catalysed by acetyl-CoA C-acetyltransferase: Ple7327_4011.
  5-Hydroxykynurenamine => 4,6-Dihydroxyquinoline. 5-Hydroxykynurenamine + H2O + Oxygen <=> 4,6-Dihydroxyquinoline + Ammonia + Hydrogen peroxide + H2O (R04908, EC 1.4.3.4). Catalysed by monoamine oxidase: Ple7327_2725.
  Serotonin => 5-Hydroxyindoleacetaldehyde. Serotonin + H2O + Oxygen <=> 5-Hydroxyindoleacetaldehyde + Ammonia + Hydrogen peroxide (R02908, EC 1.4.3.4). Catalysed by monoamine oxidase: Ple7327_2725.
  Tryptamine => Indole-3-acetaldehyde. Tryptamine + H2O + Oxygen <=> Indole-3-acetaldehyde + Ammonia + Hydrogen peroxide (R02173, EC 1.4.3.4). Catalysed by monoamine oxidase: Ple7327_2725.
